MapMan bin: Carbohydrate metabolism > nucleotide sugar biosynthesis > UDP-D-glucose 4-epimerase
Species: Cenchrus purpureus
Database: MapMan bin assignment (PLAZA 5.0)
Identifier: 3.13.8
Parent bin: Carbohydrate metabolism > nucleotide sugar biosynthesis

Genes assigned to this bin (6):
- GWHGAORA002370
- GWHGAORA004112
- GWHGAORA007484
- GWHGAORA008502
- GWHGAORA039080
- GWHGAORA048332
